MapMan bin: Photosynthesis > photophosphorylation > ATP synthase complex > membrane CF0 subcomplex > subunit a
Species: Miscanthus sinensis
Database: MapMan bin assignment (PLAZA 5.0)
Identifier: 1.1.9.1.1
Parent bin: Photosynthesis > photophosphorylation > ATP synthase complex > membrane CF0 subcomplex

Genes assigned to this bin (1):
- Misin07G491200
